Organism: Cryptosporangium arvum DSM 44712. Proteins placed by automatic annotation (unreviewed entries).

Sub-pathway: N-formimidoyl-L-glutamate from L-histidine
Step 1 of 3: histidine ammonia-lyase (EC 4.3.1.3). Genes: CryarDRAFT_2160 (A0A010YLF7)
  L-histidine = trans-urocanate + NH4(+) [RHEA:21232]
Step 2 of 3: urocanate hydratase (EC 4.2.1.49). Genes: hutU (CryarDRAFT_2161, A0A011AGB2)
  4-imidazolone-5-propanoate = trans-urocanate + H2O [RHEA:13101]
Step 3 of 3: imidazolonepropionase (EC 3.5.2.7). Genes: hutI (CryarDRAFT_2164, A0A010ZQW6)
  4-imidazolone-5-propanoate + H2O = N-formimidoyl-L-glutamate [RHEA:23660]

Pathway: L-histidine degradation into L-glutamate (amino-acid degradation) in Cryptosporangium arvum DSM 44712.
